# RNA degradation - Streptomyces cinnabarinus
KEGG pathway scir03018
Organism: Streptomyces cinnabarinus (Prokaryotes > Bacteria > Actinomycetota > Streptomyces)
The steps and any description are KEGG's general ones. This genome's genes are matched to them by orthology.
Class: Genetic Information Processing > Folding, sorting and degradation

The correct processing, quality control and turnover of cellular RNA molecules are critical to many aspects in the expression of genetic information. In eukaryotes, two major pathways of mRNA decay exist and both pathways are initiated by poly(A) shortening of the mRNA. In the 5' to 3' pathway, this is followed by decapping which then permits the 5' to 3' exonucleolytic degradation of transcripts. In the 3' to 5' pathway, the exosome, a large multisubunit complex, plays a key role. The exosome exists in archaeal cells, too. In bacteria, endoribonuclease E, a key enzyme involved in RNA decay and processing, organizes a protein complex called degradosome. RNase E or R interacts with the phosphate-dependent exoribonuclease polynucleotide phosphorylase, DEAD-box helicases, and additional factors in the RNA-degrading complex.

[Genes]
- STRCI_002883: Rne/Rng family ribonuclease [K08300; EC 3.1.26.12]
- eno (STRCI_003457): phosphopyruvate hydratase [K01689; EC 4.2.1.11]
- eno (STRCI_007819): phosphopyruvate hydratase [K01689; EC 4.2.1.11]
- STRCI_005921: polyribonucleotide nucleotidyltransferase [K00962; EC 2.7.7.8]
- recQ (STRCI_004764): DNA helicase RecQ [K03654; EC 5.6.2.4]
- STRCI_006003: RecQ family ATP-dependent DNA helicase [K03654; EC 5.6.2.4]
- rho (STRCI_000605): transcription termination factor Rho [K03628]
- rho (STRCI_005516): transcription termination factor Rho [K03628]
- STRCI_005929: ribonuclease J [K12574; EC 3.1.-.-]
- dnaK (STRCI_004362): molecular chaperone DnaK [K04043]
- dnaK (STRCI_006650): molecular chaperone DnaK [K04043]
- groL (STRCI_003764): chaperonin GroEL [K04077; EC 5.6.1.7]
- groL (STRCI_004913): chaperonin GroEL [K04077; EC 5.6.1.7]
- STRCI_003883: RNA degradosome polyphosphate kinase [K00937; EC 2.7.4.1]
- ppk2 (STRCI_000540): polyphosphate kinase 2 [K22468; EC 2.7.4.34]
- STRCI_004143: CCA tRNA nucleotidyltransferase [K00970; EC 2.7.7.19]
